Lipopolysaccharide biosynthesis in Xanthomonas populi

Class: Bacterial outer membrane biogenesis. Proteins placed by automatic annotation (unreviewed entries).

Member: 3-deoxy-8-phosphooctulonate synthase (EC 2.5.1.55). Genes: kdsA (XpopCFBP1817_00690, A0A2S7F4D9)
  D-arabinose 5-phosphate + phosphoenolpyruvate + H2O = 3-deoxy-alpha-D-manno-2-octulosonate-8-phosphate + phosphate [RHEA:14053]
Member: Kdo2-lipid IVA acyltransferase (EC 2.3.1.241). Genes: lpxL (XpopCFBP1817_04360, A0A2S7EY31)
  an alpha-Kdo-(2->4)-alpha-Kdo-(2->6)-lipid IVA + a fatty acyl-[ACP] = an alpha-Kdo-(2->4)-alpha-Kdo-(2->6)-(acyl)-lipid IVA + holo-[ACP] [RHEA:69396]
